Pathway: Ubiquinone and other terpenoid-quinone biosynthesis - Segniliparus rotundus
KEGG pathway srt00130
Organism: Segniliparus rotundus (Prokaryotes > Bacteria > Actinomycetota > Segniliparus)
Projected from a reference pathway through KEGG orthologs, so not all of it need apply to this organism.
Class: Metabolism > Metabolism of cofactors and vitamins

Ubiquinone (UQ), also called coenzyme Q, and plastoquinone (PQ) are electron carriers in oxidative phosphorylation and photosynthesis, respectively. The quinoid nucleus of ubiquinone is derived from the shikimate pathway; 4-hydroxybenzoate is directly formed from chorismate in bacteria, while it can be formed from either chorismate or tyrosine in yeast. The following biosynthesis of terpenoid moiety involves reactions of prenylation, decarboxylation, and three hydroxylations alternating with three methylations. The order of these reactions are somewhat different between bacteria and yeast. Phylloquinone (vitamin K1), menaquinone (vitamin K2), and tocopherol (vitamin E) are fat-soluble vitamins. Phylloquinone is a compound present in all photosynthetic plants serving as a cofactor for photosystem I-mediated electron transport. Menaquinone is an obligatory component of the electron-transfer pathway in bacteria.

Menaquinone biosynthesis, chorismate (+ polyprenyl-PP) => menaquinol (module M00116, partly present)
Step 1: Chorismate <=> Isochorismate. Reaction R01717. No gene is listed for this step.
Step 2: Isochorismate => 2-Succinyl-5-enolpyruvyl-6-hydroxy-3-cyclohexene-1-carboxylate. Isochorismate + 2-Oxoglutarate <=> 2-Succinyl-5-enolpyruvyl-6-hydroxy-3-cyclohexene-1-carboxylate + CO2 (R08165, EC 2.2.1.9). Catalysed by 2-succinyl-5-enolpyruvyl-6-hydroxy-3-cyclohexene-1-carboxylate synthase: Srot_0606.
Step 3: 2-Succinyl-5-enolpyruvyl-6-hydroxy-3-cyclohexene-1-carboxylate => (1R,6R)-6-Hydroxy-2-succinylcyclohexa-2,4-diene-1-carboxylate. Reaction R08166. No gene is listed for this step.
Step 4: (1R,6R)-6-Hydroxy-2-succinylcyclohexa-2,4-diene-1-carboxylate => 2-Succinylbenzoate. 2-Succinylbenzoate + H2O <=> (1R,6R)-6-Hydroxy-2-succinylcyclohexa-2,4-diene-1-carboxylate (R04031, EC 4.2.1.113). Catalysed by o-succinylbenzoate synthase: Srot_0755.
Step 5: 2-Succinylbenzoate => 2-Succinylbenzoyl-CoA. ATP + 2-Succinylbenzoate + CoA <=> AMP + Diphosphate + 2-Succinylbenzoyl-CoA (R04030, EC 6.2.1.26). Catalysed by o-succinylbenzoate---CoA ligase: Srot_0600.
Step 6: 2-Succinylbenzoyl-CoA <=> 1,4-Dihydroxy-2-naphthoyl-CoA. 2-Succinylbenzoyl-CoA <=> 1,4-Dihydroxy-2-naphthoyl-CoA + H2O (R07263, EC 4.1.3.36). Catalysed by naphthoate synthase: Srot_2754.
Step 7: 1,4-Dihydroxy-2-naphthoyl-CoA => 1,4-Dihydroxy-2-naphthoate. 1,4-Dihydroxy-2-naphthoyl-CoA + H2O <=> 1,4-Dihydroxy-2-naphthoate + CoA (R07262, EC 3.1.2.28). Catalysed by 1,4-dihydroxy-2-naphthoyl-CoA hydrolase: Srot_1781.
Step 8: 1,4-Dihydroxy-2-naphthoate + all-trans-Polyprenyl diphosphate => Demethylmenaquinol. all-trans-Polyprenyl diphosphate + 1,4-Dihydroxy-2-naphthoate <=> Demethylmenaquinol + Diphosphate + CO2 (R10757, EC 2.5.1.74). Catalysed by 1,4-dihydroxy-2-naphthoate polyprenyltransferase: Srot_1687.
Step 9: Demethylmenaquinol => Menaquinol. Demethylmenaquinol + S-Adenosyl-L-methionine <=> Menaquinol + S-Adenosyl-L-homocysteine (R09736, EC 2.1.1.163). Catalysed by demethylmenaquinone methyltransferase / 2-methoxy-6-polyprenyl-1,4-benzoquinol methylase: Srot_2774.

Further reactions
* 2-Methoxy-6-all-trans-polyprenyl-1,4-benzoquinol => 5-Methoxy-2-methyl-3-(all-trans-polyprenyl)benzene-1,4-diol. S-Adenosyl-L-methionine + 2-Methoxy-6-all-trans-polyprenyl-1,4-benzoquinol <=> S-Adenosyl-L-homocysteine + 5-Methoxy-2-methyl-3-(all-trans-polyprenyl)benzene-1,4-diol (R09737, EC 2.1.1.201). Catalysed by demethylmenaquinone methyltransferase / 2-methoxy-6-polyprenyl-1,4-benzoquinol methylase: Srot_2774.
* 2-Polyprenyl-6-methoxy-1,4-benzoquinone + S-Adenosyl-L-methionine <=> 2-Polyprenyl-3-methyl-6-methoxy-1,4-benzoquinone + S-Adenosyl-L-homocysteine (R08774). Catalysed by demethylmenaquinone methyltransferase / 2-methoxy-6-polyprenyl-1,4-benzoquinol methylase: Srot_2774.
